Proteasome - Mycobacterium sp. MCS
KEGG pathway mmc03050
Organism: Mycobacterium sp. MCS (Prokaryotes > Bacteria > Actinomycetota > Mycobacterium)
Derived from the reference map by orthology, which does not show that the pathway is active here.
Class: Genetic Information Processing > Folding, sorting and degradation

The proteasome is a protein-destroying apparatus involved in many essential cellular functions, such as regulation of cell cycle, cell differentiation, signal transduction pathways, antigen processing for appropriate immune responses, stress signaling, inflammatory responses, and apoptosis. It is capable of degrading a variety of cellular proteins in a rapid and timely fashion and most substrate proteins are modified by ubiquitin before their degradation by the proteasome. The proteasome is a large protein complex consisting of a proteolytic core called the 20S particle and ancillary factors that regulate its activity in various ways. The most common form is the 26S proteasome containing one 20S core particle and two 19S regulatory particles that enable the proteasome to degrade ubiquitinated proteins by an ATP-dependent mechanism. Another form is the immunoproteasome containing two 11S regulatory particles, PA28 alpha and PA28 beta, which are induced by interferon gamma under the conditions of intensified immune response. Other regulatory particles include PA28 gamma and PA200. Although PA28 gamma also belongs to a family of activators of the 20S proteasome, it is localized within the nucleus and forms a homoheptamer. PA28 gamma has been implicated in the regulation of cell cycle progression and apoptosis. PA200 has been identified as a large nuclear protein that stimulates proteasomal hydrolysis of peptides.

## Genes
  Mmcs_3132: Vesicle-fusing ATPase [K13527]
  Mmcs_3129: 20S proteasome, A and B subunits [K03432; EC 3.4.25.1]
  Mmcs_3130: proteasome endopeptidase complex, beta component, Threonine peptidase, MEROPS family T01B [K03433; EC 3.4.25.1]
